Organism: Capsicum annuum
Source: MapMan bin assignment (PLAZA 5.0)

Ku70-Ku80 helicase complex (5):
CAN.G205.22, CAN.G279.6, CAN.G388.13, CAN.G594.7, CAN.G710.40

KU-helicase-associated exonuclease (1):
CAN.G1155.32

LIG4-XRCC4 ligase complex (2):
CAN.G118.6 CAN.G285.4

Protein ADP-ribosyltransferase (1):
CAN.G942.10

Ligase (1):
CAN.G625.65

MapMan bin: DNA damage response > nonhomologous end-joining (NHEJ) repair
Identifier: 14.4
Parent bin: DNA damage response
Child terms with annotated genes: DNA damage response > nonhomologous end-joining (NHEJ) repair > Ku70-Ku80 helicase complex (5); DNA damage response > nonhomologous end-joining (NHEJ) repair > KU-helicase-associated DNA exonuclease (WEX) (1); DNA damage response > nonhomologous end-joining (NHEJ) repair > LIG4-XRCC4 ligase complex (2); DNA damage response > nonhomologous end-joining (NHEJ) repair > protein ADP-ribosyltransferase (PARP3) (1); DNA damage response > nonhomologous end-joining (NHEJ) repair > DNA ligase (LIG6) (1)
